Osmoregulated periplasmic glucan (OPG) biosynthesis in Duffyella gerundensis

Class: Glycan metabolism. Proteins placed by automatic annotation (unreviewed entries).

Other members. Genes: mdoC (EM595_1396, A0A0U5KZR8), mdoG (EM595_1397, A0A0U5L1B1), mdoH (EM595_1398, A0A0U5L372), mdoD (EM595_2494, A0A0U5L6P1)
